Organism: Panacagrimonas perspica. Proteins placed by automatic annotation (unreviewed entries).

Member: gamma-glutamyltransferase (EC 2.3.2.2); glutathione gamma-glutamate hydrolase (EC 3.4.19.13). Genes: DFR24_0915 (A0A4S3K5C4)
  an N-terminal (5-L-glutamyl)-[peptide] + an alpha-amino acid = 5-L-glutamyl amino acid + an N-terminal L-alpha-aminoacyl-[peptide] [RHEA:23904]
  an S-substituted glutathione + H2O = an S-substituted L-cysteinylglycine + L-glutamate [RHEA:59468]
  glutathione + H2O = L-cysteinylglycine + L-glutamate [RHEA:28807]

Pathway: glutathione metabolism (sulfur metabolism) in Panacagrimonas perspica.
